# Nitrogen metabolism - Methanogenium organophilum
KEGG pathway mou00910
Organism: Methanogenium organophilum (Prokaryotes > Archaea > Methanobacteriota > Methanogenium)
Projected from a reference pathway through KEGG orthologs, so not all of it need apply to this organism.
Class: Metabolism > Energy metabolism

Reactions
  Nitrogen => Ammonia. 16 ATP + Nitrogen + 8 Reduced ferredoxin + 8 H+ + 16 H2O <=> 16 Orthophosphate + 16 ADP + 8 Oxidized ferredoxin + 2 Ammonia + Hydrogen (R05185, EC 1.18.6.1). Catalysed by nitrogenase molybdenum-iron protein alpha chain: nifD (OU421_05320); nitrogenase iron protein NifH: cfbC (OU421_04180), nifH (OU421_05305); nitrogenase molybdenum-iron protein beta chain: OU421_05325.
  Carbamoyl phosphate => Carbamate. ATP + Carbamate <=> ADP + Carbamoyl phosphate (R01395, EC 2.7.2.2). Catalysed by carbamate kinase: arcC (OU421_05645).
  Ammonia => L-Glutamine. ATP + L-Glutamate + Ammonia <=> ADP + Orthophosphate + L-Glutamine (R00253, EC 6.3.1.2). Catalysed by glutamine synthetase: glnA (OU421_10335).
  L-Glutamate <=> Ammonia. L-Glutamate + NAD+ + H2O <=> 2-Oxoglutarate + Ammonia + NADH + H+ (R00243, EC 1.4.1.3). Catalysed by glutamate dehydrogenase (NAD(P)+): OU421_10380.
  L-Glutamate <=> Ammonia. L-Glutamate + NADP+ + H2O <=> 2-Oxoglutarate + Ammonia + NADPH + H+ (R00248, EC 1.4.1.13, 1.4.1.3). Catalysed by glutamate dehydrogenase (NAD(P)+): OU421_10380; glutamate synthase (NADPH) small chain: gltA (OU421_11400).
  L-Glutamine => L-Glutamate. 2 L-Glutamate + NADP+ <=> L-Glutamine + 2-Oxoglutarate + NADPH + H+ (R00114, EC 1.4.1.13). Catalysed by glutamate synthase (NADPH) small chain: gltA.
  CO2 => HCO3-. HCO3- + H+ <=> CO2 + H2O (R10092, EC 4.2.1.1). Catalysed by carbonic anhydrase: OU421_01560; carbonic anhydrase: OU421_01900.
  HCO3- + Cyanate => Carbamate. Cyanate + H+ + HCO3- <=> CO2 + Carbamate (R03546, EC 4.2.1.104). Catalysed by cyanate lyase: cynS (OU421_00720).

Modules complete in this genome
  Nitrogen fixation, nitrogen => ammonia (M00175)
